Organism: Kitasatospora xanthocidica. Proteins placed by automatic annotation (unreviewed entries).

Member: UDP-N-acetylglucosamine diphosphorylase (EC 2.7.7.23); glucosamine-1-phosphate N-acetyltransferase (EC 2.3.1.157). Genes: glmU (DR950_28045, A0A373A0E2)
  N-acetyl-alpha-D-glucosamine 1-phosphate + UTP + H(+) = UDP-N-acetyl-alpha-D-glucosamine + diphosphate [RHEA:13509]
  alpha-D-glucosamine 1-phosphate + acetyl-CoA = N-acetyl-alpha-D-glucosamine 1-phosphate + CoA + H(+) [RHEA:13725]

Pathway: LPS lipid A biosynthesis (bacterial outer membrane biogenesis) in Kitasatospora xanthocidica.
